Clusters of the STRING functional association network
Organism: Psychrobacter pasteurii

acetyl-CoA carboxylase activity: accB_2 (Biotin carboxyl carrier protein of acetyl-CoA carboxylase); accC_2 (Biotin carboxylase); accB_3 (Biotin carboxyl carrier protein of acetyl-CoA carboxylase); accD (Acetyl-coenzyme A carboxylase carboxyl transferase subunit beta); accA (Acetyl-coenzyme A carboxylase carboxyl transferase subunit alpha)
TAM protein secretion complex, and YgfB-like: SJM36336.1 (Hypothetical protein); SJM36725.1 (Hypothetical protein); tamB (Translocation and assembly module TamB); tamA (Translocation and assembly module TamA precursor); SJM38052.1 (Hypothetical protein)
Mixed, incl. YgfB-like, and Lipoprotein localisation LolA/LolB/LppX: zipA (Cell division protein ZipA); SJM37422.1 (Hypothetical protein); lolB (Outer-membrane lipoprotein LolB precursor); SJM37604.1 (Tetratricopeptide repeat protein); SJM37889.1 (Hypothetical protein)
Mixed, incl. RDD family, and Pore complex: SJM36159.1 (5-carboxymethyl-2-hydroxymuconate isomerase); SJM36489.1 (Gram-negative porin); SJM36575.1 (FixH); SJM36900.1 (KWG Leptospira); ysnF (Stress response protein YsnF); SJM37681.1 (RDD family protein); SJM37989.1 (Hypothetical protein); SJM38080.1 (Hypothetical protein)
Exodeoxyribonuclease V complex: recC (RecBCD enzyme subunit RecC); recB (RecBCD enzyme subunit RecB); recD (RecBCD enzyme subunit RecD); SJM37379.1 (DNA-dependent helicase II); recD2 (ATP-dependent RecD-like DNA helicase)
Mixed, incl. Disulphide bond isomerase, DsbC/G, and Exoribonuclease activity: dsbC_1 (Thiol:disulfide interchange protein DsbC precursor); SJM37680.1 (YGGT family protein); rnt (Ribonuclease T); cptB (Antitoxin CptB); SJM38172.1 (Hypothetical protein)
Mixed, incl. Hydrolase activity, acting on ester bonds, and Homeobox-like domain superfamily: SJM36080.1 (Short chain dehydrogenase); SJM36097.1 (Hypothetical protein); SJM36113.1 (Hypothetical protein); SJM36236.1 (Peptidase M15); SJM36316.1 (Hypothetical protein); SJM36454.1 (Hypothetical protein); SJM36645.1 (Site-specific tyrosine recombinase XerC); SJM36689.1 (Hypothetical protein); SJM36754.1 (Hypothetical protein); mcrB (5-methylcytosine-specific restriction enzyme B); SJM36756.1 (McrBC 5-methylcytosine restriction system component); SJM36812.1 (Prophage CP4-57 regulatory protein (AlpA)); SJM36813.1 (Hypothetical protein); SJM36814.1 (YqaJ-like viral recombinase domain protein); SJM36815.1 (Hypothetical protein); SJM36816.1 (Hypothetical protein); SJM36817.1 (Hypothetical protein); SJM36944.1 (Hypothetical protein); yeeA (Inner membrane protein YeeA); SJM37218.1 (PGAP1-like protein); SJM37357.1 (Transposase, Mutator family); lip-1 (Lipase 1 precursor); SJM37404.1 (Outer membrane protein W); SJM37545.1 (Bifunctional proline dehydrogenase/pyrroline-5-carboxylate dehydrogena); dpnC (Type-2 restriction enzyme DpnI); SJM37638.1 (Alpha/beta hydrolase family protein); SJM37668.1 (EamA-like transporter family protein); SJM37883.1 (Hypothetical protein); SJM37894.1 (Hypothetical protein); SJM37925.1 (Endonuclease/Exonuclease/phosphatase family protein); SJM37926.1 (Bacterial regulatory proteins, tetR family); SJM38281.1 (Hypothetical protein); SJM38322.1 (Lipopolysaccharide core biosynthesis protein); lifO (Lipase chaperone); lip (Lactonizing lipase precursor); SJM38388.1 (Sensors of blue-light using FAD); SJM38411.1 (Hypothetical protein); SJM38421.1 (Transposase); SJM38455.1 (Hypothetical protein); SJM38456.1 (Hypothetical protein)
Mixed, incl. Alpha/Beta hydrolase fold, and DNA modification: SJM36080.1 (Short chain dehydrogenase); SJM36097.1 (Hypothetical protein); SJM36113.1 (Hypothetical protein); SJM36236.1 (Peptidase M15); SJM36316.1 (Hypothetical protein); SJM36454.1 (Hypothetical protein); SJM36645.1 (Site-specific tyrosine recombinase XerC); SJM36689.1 (Hypothetical protein); SJM36754.1 (Hypothetical protein); mcrB (5-methylcytosine-specific restriction enzyme B); SJM36756.1 (McrBC 5-methylcytosine restriction system component); SJM36944.1 (Hypothetical protein); yeeA (Inner membrane protein YeeA); SJM37218.1 (PGAP1-like protein); SJM37357.1 (Transposase, Mutator family); lip-1 (Lipase 1 precursor); SJM37404.1 (Outer membrane protein W); SJM37545.1 (Bifunctional proline dehydrogenase/pyrroline-5-carboxylate dehydrogena); dpnC (Type-2 restriction enzyme DpnI); SJM37638.1 (Alpha/beta hydrolase family protein); SJM37668.1 (EamA-like transporter family protein); SJM37883.1 (Hypothetical protein); SJM37894.1 (Hypothetical protein); SJM37925.1 (Endonuclease/Exonuclease/phosphatase family protein); SJM37926.1 (Bacterial regulatory proteins, tetR family); SJM38281.1 (Hypothetical protein); SJM38322.1 (Lipopolysaccharide core biosynthesis protein); lifO (Lipase chaperone); lip (Lactonizing lipase precursor); SJM38388.1 (Sensors of blue-light using FAD); SJM38411.1 (Hypothetical protein); SJM38421.1 (Transposase); SJM38455.1 (Hypothetical protein); SJM38456.1 (Hypothetical protein)
Mostly uncharacterized, incl. Alpha/beta hydrolase fold, and Lipopolysaccharide biosynthesis: SJM36080.1 (Short chain dehydrogenase); SJM36097.1 (Hypothetical protein); SJM36113.1 (Hypothetical protein); SJM36236.1 (Peptidase M15); SJM36316.1 (Hypothetical protein); SJM36454.1 (Hypothetical protein); SJM36645.1 (Site-specific tyrosine recombinase XerC); SJM36689.1 (Hypothetical protein); SJM36944.1 (Hypothetical protein); yeeA (Inner membrane protein YeeA); SJM37218.1 (PGAP1-like protein); SJM37357.1 (Transposase, Mutator family); lip-1 (Lipase 1 precursor); SJM37404.1 (Outer membrane protein W); SJM37638.1 (Alpha/beta hydrolase family protein); SJM37668.1 (EamA-like transporter family protein); SJM37883.1 (Hypothetical protein); SJM37894.1 (Hypothetical protein); SJM37925.1 (Endonuclease/Exonuclease/phosphatase family protein); SJM37926.1 (Bacterial regulatory proteins, tetR family); SJM38281.1 (Hypothetical protein); SJM38322.1 (Lipopolysaccharide core biosynthesis protein); lifO (Lipase chaperone); lip (Lactonizing lipase precursor); SJM38388.1 (Sensors of blue-light using FAD); SJM38411.1 (Hypothetical protein); SJM38421.1 (Transposase); SJM38456.1 (Hypothetical protein)
Mostly uncharacterized, incl. OmpW family, and Tetratricopeptide repeat: SJM36080.1 (Short chain dehydrogenase); SJM36097.1 (Hypothetical protein); SJM36113.1 (Hypothetical protein); SJM36236.1 (Peptidase M15); SJM36316.1 (Hypothetical protein); SJM36454.1 (Hypothetical protein); SJM36645.1 (Site-specific tyrosine recombinase XerC); SJM36689.1 (Hypothetical protein); SJM36944.1 (Hypothetical protein); yeeA (Inner membrane protein YeeA); SJM37357.1 (Transposase, Mutator family); lip-1 (Lipase 1 precursor); SJM37404.1 (Outer membrane protein W); SJM37894.1 (Hypothetical protein); SJM37926.1 (Bacterial regulatory proteins, tetR family); SJM38322.1 (Lipopolysaccharide core biosynthesis protein); SJM38421.1 (Transposase); SJM38456.1 (Hypothetical protein)
Mixed, incl. Fusaric acid resistance protein-like, and Lipopolysaccharide core region metabolic process: SJM36113.1 (Hypothetical protein); SJM36689.1 (Hypothetical protein); yeeA (Inner membrane protein YeeA); SJM37926.1 (Bacterial regulatory proteins, tetR family); SJM38322.1 (Lipopolysaccharide core biosynthesis protein)
Mixed, incl. Tetratricopeptide repeat, and Hedgehog signalling/DD-peptidase zinc-binding domain superfamily: SJM36080.1 (Short chain dehydrogenase); SJM36097.1 (Hypothetical protein); SJM36236.1 (Peptidase M15); SJM36316.1 (Hypothetical protein); SJM37894.1 (Hypothetical protein); SJM38456.1 (Hypothetical protein)
Mixed, incl. GPI inositol-deacylase PGAP1-like, and Protein-tyrosine phosphatase-like: SJM37218.1 (PGAP1-like protein); SJM37638.1 (Alpha/beta hydrolase family protein); SJM38281.1 (Hypothetical protein); lifO (Lipase chaperone); lip (Lactonizing lipase precursor); SJM38411.1 (Hypothetical protein)
Fatty acid synthase activity: fabZ (3-hydroxyacyl-[acyl-carrier-protein] dehydratase FabZ); fabD (Malonyl CoA-acyl carrier protein transacylase); acpP (Acyl carrier protein); fabF (3-oxoacyl-[acyl-carrier-protein] synthase 2); fabI (Enoyl-[acyl-carrier-protein] reductase [NADH] FabI)
Mixed, incl. YqaJ viral recombinase, and Prophage CP4-57 regulatory protein (AlpA): SJM36812.1 (Prophage CP4-57 regulatory protein (AlpA)); SJM36813.1 (Hypothetical protein); SJM36814.1 (YqaJ-like viral recombinase domain protein); SJM36815.1 (Hypothetical protein); SJM36817.1 (Hypothetical protein)
Mixed, incl. Long-chain fatty acid transporter activity, and Putative serine esterase (DUF676): SJM36072.1 (Outer membrane protein transport protein (OMPP1/FadL/TodX)); SJM36379.1 (Thioesterase superfamily protein); SJM36552.1 (Alpha/beta hydrolase family protein); SJM36629.1 (Hypothetical protein); cynR_2 (HTH-type transcriptional regulator CynR); SJM37891.1 (Bax inhibitor 1 like protein)
Mixed, incl. Other glycan degradation, and Magnesium transporter MgtE: SJM36324.1 (Hypothetical protein); SJM36526.1 (Hypothetical protein); ylxH (Flagellum site-determining protein YlxH); SJM36528.1 (Magnesium transporter MgtE); SJM37341.1 (Hypothetical protein); SJM37665.1 (Hypothetical protein)
Mixed, incl. SEC-C motif, and Lon protease: SJM37477.1 (Integral membrane protein TerC family protein); SJM37782.1 (Hypothetical protein); lon_2 (Lon protease); SJM37878.1 (Hypothetical protein); SJM37879.1 (Hypothetical protein); SJM37888.1 (HopJ type III effector protein)
Mostly uncharacterized, incl. Carbohydrate transport, and Tetratricopeptide repeat: SJM36585.1 (Hypothetical protein); SJM36660.1 (GTP-binding protein Der); SJM36661.1 (Putative membrane protein); SJM36709.1 (EamA-like transporter family protein); SJM36720.1 (Cytochrome c'); SJM37111.1 (Hypothetical protein); SJM37129.1 (TPR repeat-containing protein precursor); SJM37412.1 (EamA-like transporter family protein); mphP (Phenol hydroxylase P5 protein); SJM38062.1 (Hypothetical protein); SJM38083.1 (Hypothetical protein)
Mixed, incl. Carbohydrate transport, and Tetratricopeptide repeat: SJM36709.1 (EamA-like transporter family protein); SJM37111.1 (Hypothetical protein); SJM37129.1 (TPR repeat-containing protein precursor); SJM37412.1 (EamA-like transporter family protein); SJM38083.1 (Hypothetical protein)
Mixed, incl. 2Fe-2S ferredoxin, iron-sulphur binding site, and GTP binding domain: SJM36660.1 (GTP-binding protein Der); SJM36661.1 (Putative membrane protein); SJM36720.1 (Cytochrome c'); mphP (Phenol hydroxylase P5 protein); SJM38062.1 (Hypothetical protein)
Mixed, incl. GTP metabolic process, and Domain of unknown function DUF4105: ykuD_2 (Putative L,D-transpeptidase YkuD); SJM37310.1 (Hypothetical protein); SJM37311.1 (Hypothetical protein); rssA (NTE family protein RssA); corC_2 (Magnesium and cobalt efflux protein CorC); SJM38073.1 (Hypothetical protein)
Mixed, incl. META domain, and AI-2E family transporter: SJM38221.1 (Hypothetical protein); SJM38222.1 (Pheromone autoinducer 2 transporter); hda (DnaA regulatory inactivator Hda); SJM38224.1 (Hypothetical protein); SJM38226.1 (Glutathionine S-transferase); SJM38227.1 (META domain protein)
Response to zinc ion, and Zinc ion transport: SJM37316.1 (Hypothetical protein); pilE (Fimbrial protein precursor); znuA (High-affinity zinc uptake system protein ZnuA precursor); zur (Zinc uptake regulation protein); znuC (Zinc import ATP-binding protein ZnuC); znuB (High-affinity zinc uptake system membrane protein ZnuB)
Short-chain dehydrogenase/reductase, conserved site, and Enoyl-(Acyl carrier protein) reductase: fabG_1 (3-oxoacyl-[acyl-carrier-protein] reductase FabG); cpnA_1 (Cyclopentanol dehydrogenase); Y2-aiiA (N-acyl homoserine lactonase); fabG_4 (3-oxoacyl-[acyl-carrier-protein] reductase FabG); cpnA_2 (Cyclopentanol dehydrogenase)
Mixed, incl. glycyl-tRNA aminoacylation, and AI-2E family transporter: SJM36195.1 (Hypothetical protein); SJM36196.1 (CobQ/CobB/MinD/ParA nucleotide binding domain protein); SJM36197.1 (Hypothetical protein); SJM36984.1 (Putative inner membrane protein); glyS (Glycine--tRNA ligase beta subunit); glyQ (Glycine--tRNA ligase alpha subunit)
Mostly uncharacterized, incl. Peptidyl-proline modification, and Regulation of cell communication: SJM36491.1 (tRNA-(MS[2]IO[6]A)-hydroxylase (MiaE)); SJM36935.1 (Hypothetical protein); SJM36937.1 (Hypothetical protein); SJM36949.1 (Hypothetical protein); epmC (Elongation factor P hydroxylase); SJM37302.1 (Hypothetical protein); sixA (Phosphohistidine phosphatase SixA); ydjA (Putative NAD(P)H nitroreductase YdjA); syrM1 (HTH-type transcriptional regulator SyrM 1); rlmJ (Ribosomal RNA large subunit methyltransferase J); ybiX (PKHD-type hydroxylase YbiX); SJM38409.1 (Hypothetical protein)
Mixed, incl. Regulation of cell communication, and Nitroreductase: SJM36491.1 (tRNA-(MS[2]IO[6]A)-hydroxylase (MiaE)); epmC (Elongation factor P hydroxylase); SJM37302.1 (Hypothetical protein); sixA (Phosphohistidine phosphatase SixA); ydjA (Putative NAD(P)H nitroreductase YdjA); syrM1 (HTH-type transcriptional regulator SyrM 1)
Mixed, incl. Cellular carbohydrate biosynthetic process, and Protein of unknown function DUF421: SJM36126.1 (Hypothetical protein); SJM36235.1 (Hypothetical protein); SJM36238.1 (Radical SAM superfamily protein); SJM36239.1 (Hypothetical protein); SJM36240.1 (Glycosyl transferases group 1); SJM36241.1 (Hypothetical protein); fas6 (LOG family protein ORF6 in fasciation locus); cdhR (HTH-type transcriptional regulator CdhR); mmgC_1 (Acyl-CoA dehydrogenase); fabG_2 (3-oxoacyl-[acyl-carrier-protein] reductase FabG); cdhC (Caffeine dehydrogenase subunit gamma); hcrB (4-hydroxybenzoyl-CoA reductase subunit beta); xdhA (Xanthine dehydrogenase molybdenum-binding subunit); pucA (Putative xanthine dehydrogenase subunit A); glmU_1 (Bifunctional protein GlmU); cynT (Carbonic anhydrase); abgT (P-aminobenzoyl-glutamate transport protein); SJM36973.1 (Hypothetical protein); SJM36975.1 (Hypothetical protein); yfdC (Inner membrane protein YfdC); mscK (Mechanosensitive channel MscK precursor); SJM37425.1 (Formate/nitrite transporter); dapH (2,3,4,5-tetrahydropyridine-2,6-dicarboxylate N-acetyltransferase); SJM37566.1 (Protoporphyrinogen oxidase); SJM37594.1 (Cell surface lipoprotein MPB83 precursor); ykuD_3 (Putative L,D-transpeptidase YkuD); corA (Magnesium transport protein CorA); SJM37913.1 (Hypothetical protein); phrB (Deoxyribodipyrimidine photo-lyase); icaA (Poly-beta-1,6-N-acetyl-D-glucosamine synthase); SJM38057.1 (Glycogen synthase); SJM38058.1 (Hypothetical protein); SJM38059.1 (Glycosyl transferase family 2); nhaP2_3 (K(+)/H(+) antiporter NhaP2); SJM38094.1 (Hypothetical protein); SJM38255.1 (Hypothetical protein); SJM38289.1 (N-glycosyltransferase); SJM38290.1 (Bifunctional 3-demethylubiquinone-9 3-methyltransferase/ 2-octaprenyl-); SJM38291.1 (Glucosamine-6-phosphate deaminase-like protein); SJM38292.1 (Hypothetical protein); otsA (Alpha,alpha-trehalose-phosphate synthase [UDP-forming]); otsB (Trehalose-6-phosphate phosphatase); SJM38296.1 (Hypothetical protein); ramA ((R)-stereoselective amidase)
Mostly uncharacterized, incl. Nucleotide-diphospho-sugar transferases, and Aquaporin-like: fas6 (LOG family protein ORF6 in fasciation locus); cdhR (HTH-type transcriptional regulator CdhR); mmgC_1 (Acyl-CoA dehydrogenase); fabG_2 (3-oxoacyl-[acyl-carrier-protein] reductase FabG); cdhC (Caffeine dehydrogenase subunit gamma); hcrB (4-hydroxybenzoyl-CoA reductase subunit beta); xdhA (Xanthine dehydrogenase molybdenum-binding subunit); pucA (Putative xanthine dehydrogenase subunit A); glmU_1 (Bifunctional protein GlmU); cynT (Carbonic anhydrase); yfdC (Inner membrane protein YfdC); mscK (Mechanosensitive channel MscK precursor); SJM37425.1 (Formate/nitrite transporter); dapH (2,3,4,5-tetrahydropyridine-2,6-dicarboxylate N-acetyltransferase); SJM37566.1 (Protoporphyrinogen oxidase); SJM37594.1 (Cell surface lipoprotein MPB83 precursor); corA (Magnesium transport protein CorA); SJM37913.1 (Hypothetical protein); phrB (Deoxyribodipyrimidine photo-lyase); icaA (Poly-beta-1,6-N-acetyl-D-glucosamine synthase); SJM38057.1 (Glycogen synthase); SJM38058.1 (Hypothetical protein); SJM38059.1 (Glycosyl transferase family 2); nhaP2_3 (K(+)/H(+) antiporter NhaP2); SJM38094.1 (Hypothetical protein); SJM38289.1 (N-glycosyltransferase); SJM38290.1 (Bifunctional 3-demethylubiquinone-9 3-methyltransferase/ 2-octaprenyl-); SJM38291.1 (Glucosamine-6-phosphate deaminase-like protein); SJM38292.1 (Hypothetical protein); otsA (Alpha,alpha-trehalose-phosphate synthase [UDP-forming]); otsB (Trehalose-6-phosphate phosphatase)
Mixed, incl. Glycosyltransferase 2-like, and Aquaporin-like: cdhR (HTH-type transcriptional regulator CdhR); mmgC_1 (Acyl-CoA dehydrogenase); fabG_2 (3-oxoacyl-[acyl-carrier-protein] reductase FabG); cdhC (Caffeine dehydrogenase subunit gamma); hcrB (4-hydroxybenzoyl-CoA reductase subunit beta); xdhA (Xanthine dehydrogenase molybdenum-binding subunit); pucA (Putative xanthine dehydrogenase subunit A); glmU_1 (Bifunctional protein GlmU); cynT (Carbonic anhydrase); yfdC (Inner membrane protein YfdC); mscK (Mechanosensitive channel MscK precursor); SJM37425.1 (Formate/nitrite transporter); dapH (2,3,4,5-tetrahydropyridine-2,6-dicarboxylate N-acetyltransferase); icaA (Poly-beta-1,6-N-acetyl-D-glucosamine synthase); SJM38057.1 (Glycogen synthase); SJM38058.1 (Hypothetical protein); SJM38059.1 (Glycosyl transferase family 2); SJM38289.1 (N-glycosyltransferase); SJM38290.1 (Bifunctional 3-demethylubiquinone-9 3-methyltransferase/ 2-octaprenyl-); SJM38291.1 (Glucosamine-6-phosphate deaminase-like protein); SJM38292.1 (Hypothetical protein); otsA (Alpha,alpha-trehalose-phosphate synthase [UDP-forming]); otsB (Trehalose-6-phosphate phosphatase)
Mixed, incl. Glycosyltransferase 2-like, and Trehalose metabolic process: cdhR (HTH-type transcriptional regulator CdhR); mmgC_1 (Acyl-CoA dehydrogenase); fabG_2 (3-oxoacyl-[acyl-carrier-protein] reductase FabG); cdhC (Caffeine dehydrogenase subunit gamma); hcrB (4-hydroxybenzoyl-CoA reductase subunit beta); xdhA (Xanthine dehydrogenase molybdenum-binding subunit); pucA (Putative xanthine dehydrogenase subunit A); glmU_1 (Bifunctional protein GlmU); icaA (Poly-beta-1,6-N-acetyl-D-glucosamine synthase); SJM38057.1 (Glycogen synthase); SJM38058.1 (Hypothetical protein); SJM38059.1 (Glycosyl transferase family 2); SJM38289.1 (N-glycosyltransferase); SJM38290.1 (Bifunctional 3-demethylubiquinone-9 3-methyltransferase/ 2-octaprenyl-); SJM38291.1 (Glucosamine-6-phosphate deaminase-like protein); SJM38292.1 (Hypothetical protein); otsA (Alpha,alpha-trehalose-phosphate synthase [UDP-forming]); otsB (Trehalose-6-phosphate phosphatase)
Mixed, incl. Trehalose metabolic process, and Glycosyl transferase family 2: SJM38289.1 (N-glycosyltransferase); SJM38290.1 (Bifunctional 3-demethylubiquinone-9 3-methyltransferase/ 2-octaprenyl-); SJM38291.1 (Glucosamine-6-phosphate deaminase-like protein); SJM38292.1 (Hypothetical protein); otsA (Alpha,alpha-trehalose-phosphate synthase [UDP-forming]); otsB (Trehalose-6-phosphate phosphatase)
Purine nucleobase metabolic process, and Cellular response to aldehyde: cdhC (Caffeine dehydrogenase subunit gamma); hcrB (4-hydroxybenzoyl-CoA reductase subunit beta); xdhA (Xanthine dehydrogenase molybdenum-binding subunit); pucA (Putative xanthine dehydrogenase subunit A); glmU_1 (Bifunctional protein GlmU)
Aquaporin-like, and Carnitine metabolic process: cynT (Carbonic anhydrase); yfdC (Inner membrane protein YfdC); mscK (Mechanosensitive channel MscK precursor); SJM37425.1 (Formate/nitrite transporter); dapH (2,3,4,5-tetrahydropyridine-2,6-dicarboxylate N-acetyltransferase)
Mixed, incl. Amine oxidase, and Response to UV: SJM37566.1 (Protoporphyrinogen oxidase); SJM37594.1 (Cell surface lipoprotein MPB83 precursor); phrB (Deoxyribodipyrimidine photo-lyase); nhaP2_3 (K(+)/H(+) antiporter NhaP2); SJM38094.1 (Hypothetical protein)
Mixed, incl. KR domain, and Biosynthesis of unsaturated fatty acids: wax-dgaT_1 (O-acyltransferase WSD); wax-dgaT_2 (O-acyltransferase WSD); SJM36112.1 (Multifunctional acyl-CoA thioesterase I and protease I and lysophospho); sadH (Putative oxidoreductase SadH); yihG (Putative acyltransferase YihG); fabR (HTH-type transcriptional repressor FabR); dgt (Deoxyguanosinetriphosphate triphosphohydrolase); ychF (Ribosome-binding ATPase YchF); tesB (Acyl-CoA thioesterase 2); clcD (Carboxymethylenebutenolidase); SJM37074.1 (Putative oxidoreductase); SJM37075.1 (Histidine phosphatase superfamily (branch 1)); SJM37076.1 (Phosphotransferase enzyme family protein); acrC_2 (Acryloyl-CoA reductase (NADH)); alkB (Alkane 1-monooxygenase); SJM37235.1 (Fatty acid desaturase); bphD (2-hydroxy-6-oxo-6-phenylhexa-2,4-dienoate hydrolase); bpoC (Putative non-heme bromoperoxidase BpoC); SJM37284.1 (Putative trans-acting enoyl reductase); SJM37342.1 (PGAP1-like protein); mymA (Putative FAD-containing monooxygenase MymA); SJM37513.1 (Hypothetical protein); pth (Peptidyl-tRNA hydrolase); SJM38282.1 (MaoC like domain protein); fabG_5 (3-oxoacyl-[acyl-carrier-protein] reductase FabG); acr1 (Fatty acyl-CoA reductase)
Mixed, incl. Protein of unknown function DUF421, and Cell differentiation: SJM36126.1 (Hypothetical protein); SJM36235.1 (Hypothetical protein); SJM36238.1 (Radical SAM superfamily protein); SJM36239.1 (Hypothetical protein); SJM36240.1 (Glycosyl transferases group 1); SJM36241.1 (Hypothetical protein); abgT (P-aminobenzoyl-glutamate transport protein); SJM36973.1 (Hypothetical protein); SJM36975.1 (Hypothetical protein); ykuD_3 (Putative L,D-transpeptidase YkuD); SJM38255.1 (Hypothetical protein); SJM38296.1 (Hypothetical protein); ramA ((R)-stereoselective amidase)
Mixed, incl. Protein of unknown function DUF421, and Cell differentiation: SJM36126.1 (Hypothetical protein); SJM36241.1 (Hypothetical protein); ykuD_3 (Putative L,D-transpeptidase YkuD); SJM38255.1 (Hypothetical protein); SJM38296.1 (Hypothetical protein); ramA ((R)-stereoselective amidase)
Mixed, incl. KR domain, and Glycerolipid metabolic process: wax-dgaT_1 (O-acyltransferase WSD); wax-dgaT_2 (O-acyltransferase WSD); sadH (Putative oxidoreductase SadH); yihG (Putative acyltransferase YihG); tesB (Acyl-CoA thioesterase 2); SJM37074.1 (Putative oxidoreductase); SJM37075.1 (Histidine phosphatase superfamily (branch 1)); SJM37076.1 (Phosphotransferase enzyme family protein); acrC_2 (Acryloyl-CoA reductase (NADH)); alkB (Alkane 1-monooxygenase); SJM37235.1 (Fatty acid desaturase); bphD (2-hydroxy-6-oxo-6-phenylhexa-2,4-dienoate hydrolase); bpoC (Putative non-heme bromoperoxidase BpoC); SJM37284.1 (Putative trans-acting enoyl reductase); SJM37342.1 (PGAP1-like protein); mymA (Putative FAD-containing monooxygenase MymA); SJM37513.1 (Hypothetical protein); SJM38282.1 (MaoC like domain protein); fabG_5 (3-oxoacyl-[acyl-carrier-protein] reductase FabG); acr1 (Fatty acyl-CoA reductase)
